# Phytohormone action > signalling peptides > NCRP (non-cysteine-rich-peptide) category > IMA/FEP-peptide activity

Organism: Carpinus fangiana
Source: MapMan bin assignment (PLAZA 5.0)

Phytohormone action > signalling peptides > NCRP (non-cysteine-rich-peptide) category > IMA/FEP-peptide activity > IMA/FEP precursor polypeptide (1):
Cfa023025

Identifier: 11.10.1.11
Parent bin: Phytohormone action > signalling peptides > NCRP (non-cysteine-rich-peptide) category
Child terms with annotated genes: Phytohormone action > signalling peptides > NCRP (non-cysteine-rich-peptide) category > IMA/FEP-peptide activity > IMA/FEP precursor polypeptide (1)
